Organism: Geotalea daltonii FRC-32. Proteins placed by automatic annotation (unreviewed entries).

Sub-pathway: protein N(6)-(lipoyl)lysine from octanoyl-[acyl-carrier-protein]
Step 1 of 2: lipoyl(octanoyl) transferase (EC 2.3.1.181). Genes: lipB (Geob_1955, B9M846)
  octanoyl-[ACP] + L-lysyl-[protein] = N(6)-octanoyl-L-lysyl-[protein] + holo-[ACP] + H(+) [RHEA:17665]

Pathway: protein lipoylation via endogenous pathway (protein modification) in Geotalea daltonii FRC-32.
